Pentose phosphate pathway - Cololabis saira (Pacific saury)
KEGG pathway csai00030
Organism: Cololabis saira (Pacific saury) (Eukaryotes > Animals > Fishes > other Teleostei)
Projected from a reference pathway through KEGG orthologs, so not all of it need apply to this organism.
Class: Metabolism > Carbohydrate metabolism

Pentose phosphate pathway (Pentose phosphate cycle) (module M00004, complete in this genome):
1. beta-D-Glucose 6-phosphate => D-Glucono-1,5-lactone 6-phosphate. beta-D-Glucose 6-phosphate + NADP+ <=> D-Glucono-1,5-lactone 6-phosphate + NADPH + H+ (R02736, EC 1.1.1.363, 1.1.1.49). Catalysed by glucose-6-phosphate 1-dehydrogenase: 133456805, 133457213; hexose-6-phosphate dehydrogenase: h6pd (133448622). Alternatively: beta-D-Glucose 6-phosphate + NAD+ <=> D-Glucono-1,5-lactone 6-phosphate + NADH + H+ (R10907, EC 1.1.1.363). Catalysed by glucose-6-phosphate 1-dehydrogenase: 133456805, 133457213.
2. D-Glucono-1,5-lactone 6-phosphate => 6-Phospho-D-gluconate. D-Glucono-1,5-lactone 6-phosphate + H2O <=> 6-Phospho-D-gluconate (R02035, EC 3.1.1.31). Catalysed by 6-phosphogluconolactonase: pgls (133421883); hexose-6-phosphate dehydrogenase: h6pd.
3. 6-Phospho-D-gluconate => D-Ribulose 5-phosphate. 6-Phospho-D-gluconate + NADP+ <=> D-Ribulose 5-phosphate + CO2 + NADPH + H+ (R01528, EC 1.1.1.44). Catalysed by 6-phosphogluconate dehydrogenase: pgd (133457300). Alternatively: 6-Phospho-D-gluconate + NAD+ <=> D-Ribulose 5-phosphate + CO2 + NADH + H+ (R10221, EC 1.1.1.343). Catalysed by 6-phosphogluconate dehydrogenase: pgd.
4. D-Ribulose 5-phosphate <=> D-Xylulose 5-phosphate (R01529, EC 5.1.3.1). Catalysed by ribulose-phosphate 3-epimerase: rpe (133446417).
5. From the product of step 3: D-Ribulose 5-phosphate <=> D-Ribose 5-phosphate. D-Ribose 5-phosphate <=> D-Ribulose 5-phosphate (R01056, EC 5.3.1.6). Catalysed by ribose 5-phosphate isomerase A: rpia (133462432).
6. D-Ribose 5-phosphate + D-Xylulose 5-phosphate <=> Sedoheptulose 7-phosphate + D-Glyceraldehyde 3-phosphate. Sedoheptulose 7-phosphate + D-Glyceraldehyde 3-phosphate <=> D-Ribose 5-phosphate + D-Xylulose 5-phosphate (R01641, EC 2.2.1.1). Catalysed by transketolase: tkta (133448543), tktb (133457129), 133457375.
7. Sedoheptulose 7-phosphate + D-Glyceraldehyde 3-phosphate <=> D-Erythrose 4-phosphate + D-Fructose 6-phosphate (R08575, EC 2.2.1.2). Catalysed by transaldolase: taldo1 (133459255).
8. D-Erythrose 4-phosphate + D-Xylulose 5-phosphate <=> D-Fructose 6-phosphate + D-Glyceraldehyde 3-phosphate. D-Fructose 6-phosphate + D-Glyceraldehyde 3-phosphate <=> D-Erythrose 4-phosphate + D-Xylulose 5-phosphate (R01067, EC 2.2.1.1). Catalysed by transketolase: tkta, tktb, 133457375.
9. D-Fructose 6-phosphate <=> alpha-D-Glucose 6-phosphate. alpha-D-Glucose 6-phosphate <=> D-Fructose 6-phosphate (R13199, EC 5.3.1.9). Catalysed by glucose-6-phosphate isomerase: 133444468, gpib (133463879).
10. alpha-D-Glucose 6-phosphate <=> beta-D-Glucose 6-phosphate (R02739, EC 5.3.1.9). Catalysed by glucose-6-phosphate isomerase: 133444468, gpib.

Further reactions:
  D-Fructose 6-phosphate => D-Fructose 1,6-bisphosphate. ATP + D-Fructose 6-phosphate <=> ADP + D-Fructose 1,6-bisphosphate (R00756, EC 2.7.1.11). Catalysed by 6-phosphofructokinase 1: pfkpa (133423589), pfkla (133446007), pfkmb (133448745), 133452554, 133457231.
  D-Fructose 1,6-bisphosphate <=> D-Glyceraldehyde 3-phosphate. D-Fructose 1,6-bisphosphate <=> Glycerone phosphate + D-Glyceraldehyde 3-phosphate (R01068, EC 4.1.2.13). Catalysed by fructose-bisphosphate aldolase, class I: aldoab (133418809), aldoca (133442409), aldob (133446948), 133460090, aldocb (133460096).
  D-Ribose 5-phosphate <=> 5-Phospho-alpha-D-ribose 1-diphosphate. ATP + D-Ribose 5-phosphate <=> AMP + 5-Phospho-alpha-D-ribose 1-diphosphate (R01049, EC 2.7.6.1). Catalysed by ribose-phosphate pyrophosphokinase: 133425028, prps1b (133446882).
  D-Fructose 1,6-bisphosphate => D-Fructose 6-phosphate. D-Fructose 1,6-bisphosphate + H2O <=> D-Fructose 6-phosphate + Orthophosphate (R00762, EC 3.1.3.11). Catalysed by fructose-1,6-bisphosphatase I: 133451243, fbp1a (133451571), 133455103.
  alpha-D-Glucose 6-phosphate <=> beta-D-Fructose 6-phosphate (R02740, EC 5.3.1.9). Catalysed by glucose-6-phosphate isomerase: 133444468, gpib.
  D-Gluconic acid => 6-Phospho-D-gluconate. ATP + D-Gluconic acid <=> ADP + 6-Phospho-D-gluconate (R01737, EC 2.7.1.12). Catalysed by gluconokinase: 133451084.
  D-Glycerate => 2-Phospho-D-glycerate. D-Glycerate + ATP <=> 2-Phospho-D-glycerate + ADP (R08572, EC 2.7.1.165). Catalysed by glycerate 2-kinase: glyctk (133448641).
  D-Glucono-1,5-lactone => D-Gluconic acid. D-Glucono-1,5-lactone + H2O <=> D-Gluconic acid (R01519, EC 3.1.1.17). Catalysed by gluconolactonase: rgn (133425387).
  D-Ribose <=> D-Ribose 5-phosphate. ATP + D-Ribose <=> ADP + D-Ribose 5-phosphate (R01051, EC 2.7.1.15). Catalysed by ribokinase: rbks (133462902).
  alpha-D-Ribose 1-phosphate <=> D-Ribose 5-phosphate (R01057, EC 5.4.2.2, 5.4.2.7). Catalysed by phosphoglucomutase: 133453088, pgm1 (133458614); phosphoglucomutase / phosphopentomutase: pgm2 (133421531).
  Sedoheptulose => Sedoheptulose 7-phosphate. ATP + Sedoheptulose <=> ADP + Sedoheptulose 7-phosphate (R01844, EC 2.7.1.14). Catalysed by sedoheptulokinase: shpk (133460341).
  2-Deoxy-D-ribose 1-phosphate <=> 2-Deoxy-D-ribose 5-phosphate (R02749, EC 5.4.2.7). Catalysed by phosphoglucomutase / phosphopentomutase: pgm2.
  Deoxyribose <=> 2-Deoxy-D-ribose 5-phosphate. 2-Deoxy-D-ribose 5-phosphate + ADP <=> Deoxyribose + ATP (R02750, EC 2.7.1.15). Catalysed by ribokinase: rbks.

Modules complete in this genome:
  Pentose phosphate pathway (Pentose phosphate cycle) (M00004)
  PRPP biosynthesis, ribose-5P => PRPP (M00005)
  Pentose phosphate pathway, oxidative phase, glucose-6P => ribulose-5P (M00006)
  Pentose phosphate pathway, non-oxidative phase, fructose-6P => ribose-5P (M00007)
